Organism: Winogradskyella pacifica. Proteins placed by automatic annotation (unreviewed entries).

Sub-pathway: L-lactaldehyde and glycerone phosphate from L-fucose
Step 1 of 3: L-fucose isomerase (EC 5.3.1.25). Genes: fucI (DFQ09_106211, A0A3D9LQE6)
  L-fucose = L-fuculose [RHEA:17233]

Pathway: L-fucose degradation (carbohydrate degradation) in Winogradskyella pacifica.
